# Nicotinate and nicotinamide metabolism - Candidatus Malacoplasma girerdii
KEGG pathway mgj00760
Organism: Candidatus Malacoplasma girerdii (Prokaryotes > Bacteria > Mycoplasmatota > Malacoplasma)
Projected from a reference pathway through KEGG orthologs, so not all of it need apply to this organism.
Only part of this genome's gene assignments is listed here.
Class: Metabolism > Metabolism of cofactors and vitamins

Reactions:
* Nicotinate D-ribonucleotide <=> Deamino-NAD+. ATP + Nicotinate D-ribonucleotide <=> Diphosphate + Deamino-NAD+ (R03005, EC 2.7.7.18). Catalysed by nicotinate-nucleotide adenylyltransferase: nadD (MGM1_2880).
* Deamino-NAD+ => NAD+. ATP + Deamino-NAD+ + Ammonia <=> AMP + Diphosphate + NAD+ (R00189, EC 6.3.1.5). Catalysed by NAD+ synthase: nadE (MGM1_0620).
* Nicotinate D-ribonucleotide <=> Nicotinate. Nicotinate D-ribonucleotide + Diphosphate + ADP + Orthophosphate <=> Nicotinate + 5-Phospho-alpha-D-ribose 1-diphosphate + ATP + H2O + H+ (R01724, EC 6.3.4.21). Catalysed by nicotinate phosphoribosyltransferase: pncB (MGM1_3120).
* Nicotinate D-ribonucleoside <=> Nicotinate. Nicotinate D-ribonucleoside + Orthophosphate <=> Nicotinate + alpha-D-Ribose 1-phosphate + H+ (R02295, EC 2.4.2.1). Catalysed by purine-nucleoside phosphorylase: deoD (MGM1_5620).
* Nicotinamide D-ribonucleotide <=> NAD+. ATP + Nicotinamide D-ribonucleotide <=> Diphosphate + NAD+ (R00137, EC 2.7.7.18). Catalysed by nicotinate-nucleotide adenylyltransferase: nadD.
* Nicotinamide D-ribonucleotide => Nicotinate D-ribonucleotide. Nicotinamide D-ribonucleotide + H2O <=> Nicotinate D-ribonucleotide + Ammonia (R02322, EC 3.5.1.42). Catalysed by nicotinamide-nucleotide amidase: MGM1_2670.
* Nicotinamide-beta-riboside <=> Nicotinamide. Nicotinamide-beta-riboside + Orthophosphate <=> Nicotinamide + alpha-D-Ribose 1-phosphate (R02294, EC 2.4.2.1). Catalysed by purine-nucleoside phosphorylase: deoD.
